AGORA2 Clostridium celatum DSM 1785: Tyrosine metabolism
Organism: Clostridium celatum DSM 1785
5 reactions and 11 genes.

1. 3, 4-Dihydroxyphenylethyleneglycol:NAD+ Oxidoreductase (34DHOXPEGOX), EC 1.1.1.1
   3,4-Dihydroxymandelaldehyde + H+ + NADH <=> 3,4-Dihydroxyphenylethyleneglycol + NAD+  (cytosol)
   Genes: g.32222.CDS.3197 or g.32222.CDS.1289

2. Arogenate dehydrogenase (NAD+) (L_AROND), EC 1.3.1.43
   L-Arogenate + NAD+ <=> CO2 + NADH + L-tyrosine  (cytosol)
   Genes: 545697.3.1896_24.peg

3. Tyrosine Transaminase (TYRTA), EC 2.6.1.1, 2.6.1.5, 2.6.1.57, 2.6.1.9
   2-Oxoglutarate + L-tyrosine <=> 3-(4-hydroxyphenyl)pyruvate + L-glutamate  (cytosol)
   Genes: 545697.3.1326_21.peg or 545697.3.1424_21.peg or 545697.3.2185_21.peg or 545697.3.232_21.peg or 545697.3.233_21.peg or 545697.3.2525_20.peg or 545697.3.3358_16_21.peg or 545697.3.3358_16_21.peg

4. prephenate dehydrogenase (PPND), EC 1.3.1.12
   NAD+ + Prephenate => 3-(4-hydroxyphenyl)pyruvate + CO2 + NADH  (cytosol)
   Genes: 545697.3.1896_24.peg

5. PrephenateNADP+ oxidoreductase(decarboxylating) (PPND2), EC 1.3.1.13
   NADP+ + Prephenate => 3-(4-hydroxyphenyl)pyruvate + CO2 + NADPH  (cytosol)
   Genes: g.32222.CDS.1663